Protoheme biosynthesis in Ophiocordyceps unilateralis

Class: Porphyrin-containing compound metabolism. Proteins placed by automatic annotation (unreviewed entries).

Sub-pathway: protoheme from protoporphyrin-IX
Step 1 of 1: protoporphyrin ferrochelatase (EC 4.98.1.1). Genes: XA68_17962 (A0A2A9PJY7)
  heme b + 2 H(+) = protoporphyrin IX + Fe(2+) [RHEA:22584]
